Protein export - Terriglobus albidus
KEGG pathway talb03060
Organism: Terriglobus albidus (Prokaryotes > Bacteria > Acidobacteriota > Terriglobus)
Derived from the reference map by orthology, which does not show that the pathway is active here.
Class: Genetic Information Processing > Folding, sorting and degradation

The protein export is the active transport of proteins from the cytoplasm to the exterior of the cell, or to the periplasmic compartment in Gram-negative bacteria. The sec dependent pathway is the general protein export system that transports newly synthesized proteins into or across the cell membrane. The translocation channel is formed from a conserved trimeric membrane protein complex, called the Sec61/SecY complex. The twin-arginine translocation (Tat) pathway is another protein transport system that transports folded proteins in bacteria, archaea, and chloroplasts. Many Tat systems comprise three functionally different membrane proteins, TatA, TatB, and TatC, but TatA and TatE seem to have overlapping functions, with TatA having by far the more important role.

## Genes
* secY (FTW19_16075): preprotein translocase subunit SecY [K03076]
* secE (FTW19_20565): preprotein translocase subunit SecE [K03073]
* secG (FTW19_15175): preprotein translocase subunit SecG [K03075]
* secD (FTW19_02610): protein translocase subunit SecD [K03072]
* secF (FTW19_02615): protein translocase subunit SecF [K03074]
* yajC (FTW19_02605): preprotein translocase subunit YajC [K03210]
* yidC (FTW19_02360): membrane protein insertase YidC [K03217]
* FTW19_22230: membrane protein insertase YidC [K03217]
* secA (FTW19_16745): preprotein translocase subunit SecA [K03070; EC 7.4.2.8]
* FTW19_18170: signal recognition particle protein [K03106; EC 3.6.5.4]
* ffs (FTW19_12215): signal recognition particle sRNA small type [K01983]
* ftsY (FTW19_12170): signal recognition particle-docking protein FtsY [K03110]
* FTW19_03735: twin-arginine translocase TatA/TatE family subunit [K03116]
* FTW19_06380: sec-independent translocation protein MttA [K03117]
* tatC (FTW19_06375): twin-arginine translocase subunit TatC [K03118]
* lepB (FTW19_05510): signal peptidase I [K03100; EC 3.4.21.89]
* lepB (FTW19_19130): signal peptidase I [K03100; EC 3.4.21.89]
* lepB (FTW19_22600): signal peptidase I [K03100; EC 3.4.21.89]
* lepB (FTW19_25005): signal peptidase I [K03100; EC 3.4.21.89]
* lspA (FTW19_14345): signal peptidase II [K03101; EC 3.4.23.36]
